AGORA2 Staphylococcus lentus ERR2221130: Pyruvate metabolism
Organism: Staphylococcus lentus ERR2221130
20 reactions and 25 genes.

1. aldehyde dehydrogenase (aminoacetaldehyde, nad[c]) (AACGLYDH), EC 1.2.1.3
   Aminoacetaldehyde + Water + Nicotinamide adenine dinucleotide <-> Glycine + 2 proton + Nicotinamide adenine dinucleotide - reduced  (cytosol)
   Genes: ERR2221130.contigs.RAST.CDS.507 or ERR2221130.contigs.RAST.CDS.2222 or ERR2221130.contigs.RAST.CDS.1909 or ERR2221130.contigs.RAST.CDS.1802

2. Acetyl-CoA:carbon-dioxide ligase (ADP-forming) (ACCOACL), EC 6.4.1.2
   Acetyl-CoA + Carboxybiotin-carboxyl-carrier protein -> Holocarboxylase (biotin covalent bound to Lys residue of apoC) + Malonyl-CoA  (cytosol)
   Genes: ERR2221130.contigs.RAST.CDS.893 and ERR2221130.contigs.RAST.CDS.894

3. 2-Oxogluterate synthase (AKGS), EC 1.2.4.2, 1.8.1.4, 2.3.1.61
   Carbon dioxide + Nicotinamide adenine dinucleotide - reduced + Succinyl-CoA -> 2-Oxoglutarate + Coenzyme A + Nicotinamide adenine dinucleotide  (cytosol)
   Genes: ERR2221130.contigs.RAST.CDS.704 or ERR2221130.contigs.RAST.CDS.705

4. alcohol dehydrogenase (glycerol) (ALCD19), EC 1.1.1.1
   D-Glyceraldehyde + proton + Nicotinamide adenine dinucleotide - reduced <-> Glycerol + Nicotinamide adenine dinucleotide  (cytosol)
   Genes: ERR2221130.contigs.RAST.CDS.2279 or ERR2221130.contigs.RAST.CDS.37

5. Dihydroxyacetone phosphotransferase (DHAPT), EC 2.7.1.121
   glycerone + Phosphoenolpyruvate -> Dihydroxyacetone phosphate + Pyruvate  (cytosol)
   Genes: ERR2221130.contigs.RAST.CDS.2204 or ERR2221130.contigs.RAST.CDS.2204 or ERR2221130.contigs.RAST.CDS.2203 or ERR2221130.contigs.RAST.CDS.2202

6. D-Lactate Dehydrogenase (LDH_D), EC 1.1.1.28
   D-lactate + Nicotinamide adenine dinucleotide <-> proton + Nicotinamide adenine dinucleotide - reduced + Pyruvate  (cytosol)
   Genes: ERR2221130.contigs.RAST.CDS.1973 or ERR2221130.contigs.RAST.CDS.1974

7. pyruvate oxidase (POX), EC 1.2.2.2
   Water + Pyruvate + Ubiquinone-8 -> Acetate + Carbon dioxide + Ubiquinol-8  (cytosol)
   Genes: ERR2221130.contigs.RAST.CDS.1865 or ERR2221130.contigs.RAST.CDS.1865

8. acetate kinase (ACKr), EC 2.7.2.1
   Acetate + ATP <-> Acetyl phosphate + ADP  (cytosol)
   Genes: ERR2221130.contigs.RAST.CDS.880

9. acylphosphatase (2) (ACYP_2), EC 3.6.1.7
   Acetyl phosphate + Water -> Acetate + proton + hydrogenphosphate  (cytosol)
   Genes: ERR2221130.contigs.RAST.CDS.417

10. phosphotransacetylase (PTAr), EC 2.3.1.8
   Acetyl-CoA + hydrogenphosphate <-> Acetyl phosphate + Coenzyme A  (cytosol)
   Genes: ERR2221130.contigs.RAST.CDS.651

11. pyruvate decarboxylase (PYRDC), EC 4.1.1.1
   proton + Pyruvate -> Acetaldehyde + Carbon dioxide  (cytosol)
   Genes: ERR2221130.contigs.RAST.CDS.1413

12. Lactaldehyde Dehydrogenase (LCADi), EC 1.2.1.22
   Water + (S)-lactaldehyde + Nicotinamide adenine dinucleotide -> 2 proton + L-lactate + Nicotinamide adenine dinucleotide - reduced  (cytosol)
   Genes: ERR2221130.contigs.RAST.CDS.931

13. L-Lactate dehydrogenase, irreversible (L_LACD)
   2 Ferricytochrome c + L-lactate -> 2 Ferrocytochrome C + 2 proton + Pyruvate  (cytosol)
   Genes: ERR2221130.contigs.RAST.CDS.1155

14. L-Lactate dehydrogenase (ubiquinone) (L_LACD2), EC 1.1.2.3
   L-lactate + Ubiquinone-8 -> Pyruvate + Ubiquinol-8  (cytosol)
   Genes: ERR2221130.contigs.RAST.CDS.1155

15. L-Lactate dehydrogenase (menaquinone) (L_LACD3), EC 1.1.2.3
   L-lactate + Menaquinone 8 -> Menaquinol 8 + Pyruvate  (cytosol)
   Genes: ERR2221130.contigs.RAST.CDS.1155

16. Malic Enzyme (NADP) (ME2), EC 1.1.1.40
   L-malate + Nicotinamide adenine dinucleotide phosphate -> Carbon dioxide + Nicotinamide adenine dinucleotide phosphate - reduced + Pyruvate  (cytosol)
   Genes: ERR2221130.contigs.RAST.CDS.891

17. D-Lactate dehydrogenase irreversible (D_LACD), EC 1.1.2.4, 1.1.2.5
   2 Ferricytochrome c + D-lactate -> 2 Ferrocytochrome C + 2 proton + Pyruvate  (cytosol)
   Genes: ERR2221130.contigs.RAST.CDS.1974 or ERR2221130.contigs.RAST.CDS.1973

18. Hydroxyacylglutathione Hydrolase (GLYOX), EC 3.1.2.6
   Water + (R)-S-lactoylglutathionate(1-) -> Reduced glutathione + proton + D-lactate  (cytosol)
   Genes: ERR2221130.contigs.RAST.CDS.2620

19. Lactoylglutathione Lyase (LGTHL), EC 4.4.1.5
   Reduced glutathione + methylglyoxal -> (R)-S-lactoylglutathionate(1-)  (cytosol)
   Genes: ERR2221130.contigs.RAST.CDS.2181

20. D-lactate dehydrogenase (LDH_D2), EC 1.1.2.4
   D-lactate + Ubiquinone-8 -> Pyruvate + Ubiquinol-8  (cytosol)
   Genes: ERR2221130.contigs.RAST.CDS.1974 or ERR2221130.contigs.RAST.CDS.1973